Organism: Pseudosulfitobacter pseudonitzschiae. Proteins placed by automatic annotation (unreviewed entries).

Member: tRNA (guanine(46)-N(7))-methyltransferase (EC 2.1.1.33). Genes: trmB (SUH3_14275, A0A073J4D5), trmB (SULPSESMR1_02291, A0A221K287)
  guanosine(46) in tRNA + S-adenosyl-L-methionine = N(7)-methylguanosine(46) in tRNA + S-adenosyl-L-homocysteine [RHEA:42708]

Pathway: N(7)-methylguanine-tRNA biosynthesis (trna modification) in Pseudosulfitobacter pseudonitzschiae.
